Chlamydia trachomatis E/CS1025/11
=================================

Carbohydrate-active enzymes of this genome, by CAZy family (locus or protein name [GenBank protein]).
Taxonomy ID: 813
Lineage: cellular organisms; Bacteria; Pseudomonadati; PVC group; Chlamydiota; Chlamydiia; Chlamydiales; Chlamydiaceae; Chlamydia/Chlamydophila group; Chlamydia
Glycoside Hydrolases (GH) in 4 proteins; GlycosylTransferases (GT) in 8 proteins; Carbohydrate Esterases (CE) in 1 proteins; Carbohydrate-Binding Modules (CBM) in 4 proteins

GH77
  ECS102511_00455 [AKR39332.1]
GH171
  ECS102511_03250 [AKR39811.1]
GT5
  ECS102511_04335 [AKR39992.1]
GT19
  ECS102511_02180 (LpxB) [AKR39628.1]
GT28
  ECS102511_04140 [AKR39959.1]
GT30
  ECS102511_01090 [AKR39436.1]
GT35
  ECS102511_01305 [AKR39474.1]
GT44
  ECS102511_00855 [ALB78226.1]
GT119
  ECS102511_04135 [AKR39958.1]
  ECS102511_03915 [AKR39925.1]
CE11
  ECS102511_02860 [AKR39744.1]
CBM48+GH13
  ECS102511_00225 [AKR40072.1]
  ECS102511_04730 [AKR40060.1]
CBM50
  ECS102511_03225 [AKR39807.1]
CBM50+CBM50
  ECS102511_04130 [AKR39957.1]